CTP biosynthesis via de novo pathway in Candidatus Enterovibrio altilux

Class: Pyrimidine metabolism. Proteins placed by automatic annotation (unreviewed entries).

Sub-pathway: UDP from UMP (UMPK route)
Step 1 of 1: UMP kinase (EC 2.7.4.22). Genes: pyrH (BTN50_1512, A0A291BAF2)
  UMP + ATP = UDP + ADP [RHEA:24400]

Sub-pathway: CTP from UDP
Step 2 of 2: CTP synthase (glutamine hydrolyzing) (EC 6.3.4.2). Genes: pyrG (BTN50_0293, A0A291B753)
  UTP + L-glutamine + ATP + H2O = CTP + L-glutamate + ADP + phosphate + 2 H(+) [RHEA:26426]
  UTP + NH4(+) + ATP = CTP + ADP + phosphate + 2 H(+) [RHEA:16597]
  L-glutamine + H2O = L-glutamate + NH4(+) [RHEA:15889]
